Pathway: Base excision repair - Clostridium botulinum B1 Okra
KEGG pathway cbb03410
Organism: Clostridium botulinum B1 Okra (Prokaryotes > Bacteria > Clostridia > Clostridium)
Projected from a reference pathway through KEGG orthologs, so not all of it need apply to this organism.
Class: Genetic Information Processing > Replication and repair

Base excision repair (BER) is the predominant DNA damage repair pathway for the processing of small base lesions, derived from oxidation and alkylation damages. BER is normally defined as DNA repair initiated by lesion-specific DNA glycosylases and completed by either of the two sub-pathways: short-patch BER where only one nucleotide is replaced and long-patch BER where 2-13 nucleotides are replaced. Each sub-pathway of BER relies on the formation of protein complexes that assemble at the site of the DNA lesion and facilitate repair in a coordinated fashion. This process of complex formation appears to provide an increase in specificity and efficiency to the BER pathway, thereby facilitating the maintenance of genome integrity by preventing the accumulation of highly toxic repair intermediates.

Genes
* CLD_1220: putative 8-oxoguanine DNA glycosylase [K03660; EC 3.2.2.-, 4.2.99.18]
* nth (CLD_0566): endonuclease III [K10773; EC 3.2.2.-, 4.2.99.18]
* CLD_3302: DNA-3-methyladenine glycosylase [K03652; EC 3.2.2.21]
* CLD_0120: methylated-dna--protein-cysteine methyltransferase [K01247; EC 3.2.2.21]
* CLD_0096: methyladenine glycosylase family protein [K01246; EC 3.2.2.20]
* udgA (CLD_0713): uracil-DNA glycosylase [K21929; EC 3.2.2.27]
* CLD_0768: uracil-DNA glycosylase family protein [K21929; EC 3.2.2.27]
* xth (CLD_3071): exodeoxyribonuclease III [K01142; EC 3.1.11.2]
* CLD_1809: AP endonuclease, family 2 [K01151; EC 3.1.21.2]
* polA (CLD_1531): DNA polymerase I [K02335; EC 2.7.7.7]
* recJ (CLD_1810): single-stranded-DNA-specific exonuclease RecJ [K07462; EC 3.1.-.-]
* ligA (CLD_1252): DNA ligase, NAD-dependent [K01972; EC 6.5.1.2]
